Organism: Oceanites oceanicus. Proteins placed by automatic annotation (unreviewed entries).

Member: succinate-semialdehyde dehydrogenase (NAD(+)) (EC 1.2.1.24); succinate-semialdehyde dehydrogenase [NAD(P)(+)] (EC 1.2.1.16). Genes: Aldh5a1 (OCEOCE_R10169, A0A7K8TQU7)
  succinate semialdehyde + NAD(+) + H2O = succinate + NADH + 2 H(+) [RHEA:13217]

Pathway: 4-aminobutanoate degradation (amino-acid degradation) in Oceanites oceanicus.
